Organism: Cucumis sativus
Source: PlantRegMap (part 2 of 2)
Method: promoter scan with the factor's binding motif, no further support

Genes with the motif in their promoter, continued:
Cucsa.341910, Cucsa.226900, Cucsa.130260, Cucsa.239740, Cucsa.122400, Cucsa.148580, Cucsa.036180, Cucsa.241570, Cucsa.300060, Cucsa.041500, Cucsa.111720, Cucsa.044490, Cucsa.095980, Cucsa.089490, Cucsa.357650, Cucsa.307370, Cucsa.256350, Cucsa.192490, Cucsa.219050, Cucsa.114350, Cucsa.308580, Cucsa.114420, Cucsa.250490, Cucsa.178650, Cucsa.277230,
Cucsa.033640, Cucsa.392180, Cucsa.174840, Cucsa.285010, Cucsa.008280, Cucsa.251350, Cucsa.327900, Cucsa.185930, Cucsa.116960, Cucsa.385350, Cucsa.397300, Cucsa.310780, Cucsa.339060, Cucsa.357280, Cucsa.103060, Cucsa.341790, Cucsa.176870, Cucsa.355650, Cucsa.170010, Cucsa.126480, Cucsa.062320, Cucsa.150080, Cucsa.095870, Cucsa.308520, Cucsa.161340,
Cucsa.154980, Cucsa.331850, Cucsa.273520, Cucsa.127100, Cucsa.095560, Cucsa.285090, Cucsa.273250, Cucsa.014030, Cucsa.323250, Cucsa.204830, Cucsa.073370, Cucsa.047690, Cucsa.240660, Cucsa.271420, Cucsa.272350, Cucsa.116760, Cucsa.181910, Cucsa.273530, Cucsa.254320, Cucsa.130450, Cucsa.370390, Cucsa.049930, Cucsa.375260, Cucsa.386810, Cucsa.106820,
Cucsa.061580, Cucsa.159790, Cucsa.114210, Cucsa.084840, Cucsa.062070, Cucsa.213660, Cucsa.233160, Cucsa.091760, Cucsa.212290, Cucsa.312960, Cucsa.226940, Cucsa.076370, Cucsa.117010, Cucsa.198830, Cucsa.162570, Cucsa.253240, Cucsa.011960, Cucsa.377320, Cucsa.314010, Cucsa.377330, Cucsa.085240, Cucsa.094100, Cucsa.352550, Cucsa.282070, Cucsa.252830,
Cucsa.385650, Cucsa.060080, Cucsa.356830, Cucsa.138690, Cucsa.055890, Cucsa.364970, Cucsa.078410, Cucsa.175420, Cucsa.011510, Cucsa.132880, Cucsa.271870, Cucsa.206400, Cucsa.151320, Cucsa.378890, Cucsa.185870, Cucsa.360530, Cucsa.385720, Cucsa.256670, Cucsa.011680, Cucsa.043940, Cucsa.160780, Cucsa.283790, Cucsa.175720, Cucsa.174750, Cucsa.302960,
Cucsa.089980, Cucsa.160190, Cucsa.099690, Cucsa.047370, Cucsa.395040, Cucsa.337120, Cucsa.104190, Cucsa.340770, Cucsa.394410, Cucsa.127350, Cucsa.072150, Cucsa.020110, Cucsa.302020, Cucsa.119700, Cucsa.286630, Cucsa.284140, Cucsa.165190, Cucsa.100500, Cucsa.160080, Cucsa.048780, Cucsa.240520, Cucsa.113080, Cucsa.320380, Cucsa.032830, Cucsa.178970,
Cucsa.077630, Cucsa.322310, Cucsa.383830, Cucsa.137660, Cucsa.353080, Cucsa.382140, Cucsa.058390, Cucsa.250230, Cucsa.002590, Cucsa.122100, Cucsa.321510, Cucsa.258500, Cucsa.286170, Cucsa.323120, Cucsa.255040, Cucsa.253100, Cucsa.088960, Cucsa.280190, Cucsa.159380, Cucsa.011800, Cucsa.236070, Cucsa.302300, Cucsa.229240, Cucsa.313950, Cucsa.128070,
Cucsa.272230, Cucsa.272290, Cucsa.138370, Cucsa.299790, Cucsa.360350, Cucsa.057380, Cucsa.373370, Cucsa.271170, Cucsa.259380, Cucsa.107120, Cucsa.113520, Cucsa.136430, Cucsa.272060, Cucsa.388150, Cucsa.116100, Cucsa.366980, Cucsa.332360, Cucsa.395680, Cucsa.300810, Cucsa.105930, Cucsa.176550, Cucsa.254200, Cucsa.090790, Cucsa.096990, Cucsa.128830,
Cucsa.326640, Cucsa.157850, Cucsa.232870, Cucsa.243590, Cucsa.352870, Cucsa.201360, Cucsa.126880, Cucsa.256620, Cucsa.077480, Cucsa.090080, Cucsa.106050, Cucsa.160220, Cucsa.053440, Cucsa.074630, Cucsa.307870, Cucsa.055870, Cucsa.136350, Cucsa.096800, Cucsa.213580, Cucsa.222620, Cucsa.251320, Cucsa.094440, Cucsa.368360, Cucsa.232550, Cucsa.374690,
Cucsa.130280, Cucsa.377970, Cucsa.327760, Cucsa.284130, Cucsa.302440, Cucsa.100480, Cucsa.331920, Cucsa.388510, Cucsa.365580, Cucsa.181730, Cucsa.245390, Cucsa.105400, Cucsa.083180, Cucsa.075930, Cucsa.264040, Cucsa.085720, Cucsa.258070, Cucsa.274750, Cucsa.268950, Cucsa.089050, Cucsa.280520, Cucsa.312250, Cucsa.123350, Cucsa.163610, Cucsa.048670,
Cucsa.337450, Cucsa.077470, Cucsa.251690, Cucsa.097100, Cucsa.047630, Cucsa.341930, Cucsa.219740, Cucsa.242720, Cucsa.166750, Cucsa.084280, Cucsa.118510, Cucsa.244330, Cucsa.254350, Cucsa.119980, Cucsa.380880, Cucsa.342800, Cucsa.327110, Cucsa.151610, Cucsa.165050, Cucsa.092520, Cucsa.241750, Cucsa.256910, Cucsa.189370, Cucsa.302290, Cucsa.340630,
Cucsa.364050, Cucsa.282740, Cucsa.307450, Cucsa.127400, Cucsa.066870, Cucsa.318860, Cucsa.139080, Cucsa.256250, Cucsa.012670, Cucsa.378390, Cucsa.254560, Cucsa.065850, Cucsa.372760, Cucsa.241260, Cucsa.393860, Cucsa.282840, Cucsa.370610, Cucsa.057670, Cucsa.122410, Cucsa.043410, Cucsa.098780, Cucsa.107100, Cucsa.256040, Cucsa.379890, Cucsa.185770,
Cucsa.043120, Cucsa.120880, Cucsa.142170, Cucsa.301790, Cucsa.331880, Cucsa.148320, Cucsa.308540, Cucsa.299560, Cucsa.112320, Cucsa.136200, Cucsa.066640, Cucsa.081180, Cucsa.059880, Cucsa.366480, Cucsa.088700, Cucsa.089080, Cucsa.156390, Cucsa.340010, Cucsa.162050, Cucsa.348560, Cucsa.162760, Cucsa.187210, Cucsa.284230, Cucsa.130830, Cucsa.042080,
Cucsa.285220, Cucsa.075550, Cucsa.200410, Cucsa.055910, Cucsa.084650, Cucsa.232330, Cucsa.105210, Cucsa.184270, Cucsa.362870, Cucsa.178330, Cucsa.231900, Cucsa.077550, Cucsa.322040, Cucsa.050800, Cucsa.099590, Cucsa.012080, Cucsa.150010, Cucsa.148280, Cucsa.283510, Cucsa.391750, Cucsa.070440, Cucsa.339340, Cucsa.153360, Cucsa.307060, Cucsa.125030,
Cucsa.118230, Cucsa.366780, Cucsa.231830, Cucsa.200440, Cucsa.313660, Cucsa.168270, Cucsa.176180, Cucsa.135390, Cucsa.132410, Cucsa.084780, Cucsa.176110, Cucsa.299470, Cucsa.025130, Cucsa.047070, Cucsa.126670, Cucsa.271160, Cucsa.375430, Cucsa.342900, Cucsa.242810, Cucsa.079240, Cucsa.177560, Cucsa.132480, Cucsa.256740, Cucsa.107230, Cucsa.117200,
Cucsa.218720, Cucsa.066170, Cucsa.135840, Cucsa.349650, Cucsa.046260, Cucsa.228240, Cucsa.260020, Cucsa.159800, Cucsa.395800, Cucsa.127530, Cucsa.161640, Cucsa.213590, Cucsa.098210, Cucsa.342430, Cucsa.254590, Cucsa.146870, Cucsa.075920, Cucsa.045030, Cucsa.079200, Cucsa.043100, Cucsa.127550, Cucsa.090130, Cucsa.115600, Cucsa.101140, Cucsa.365850,
Cucsa.366820, Cucsa.047600, Cucsa.160850, Cucsa.162990, Cucsa.026480, Cucsa.256470, Cucsa.178130, Cucsa.148510, Cucsa.077890, Cucsa.165870, Cucsa.386830, Cucsa.043770, Cucsa.253520, Cucsa.320640, Cucsa.271850, Cucsa.163070, Cucsa.255430, Cucsa.193250, Cucsa.307920, Cucsa.169980, Cucsa.129420, Cucsa.284420, Cucsa.300030, Cucsa.258700, Cucsa.149980,
Cucsa.103480, Cucsa.192640, Cucsa.143890, Cucsa.378680, Cucsa.341570, Cucsa.044820, Cucsa.172240, Cucsa.174360, Cucsa.098190, Cucsa.078770, Cucsa.302150, Cucsa.112480, Cucsa.254190, Cucsa.385380, Cucsa.065790, Cucsa.318900, Cucsa.152810, Cucsa.011310, Cucsa.186810, Cucsa.098660, Cucsa.096010, Cucsa.122940, Cucsa.180200, Cucsa.079010, Cucsa.257690,
Cucsa.124120, Cucsa.316830, Cucsa.179780, Cucsa.066320, Cucsa.352880, Cucsa.282130, Cucsa.059750, Cucsa.108580, Cucsa.220100, Cucsa.096090, Cucsa.257430, Cucsa.378660, Cucsa.355580, Cucsa.029450, Cucsa.203390, Cucsa.038500, Cucsa.043280, Cucsa.032340, Cucsa.105270, Cucsa.288880, Cucsa.253550, Cucsa.117930, Cucsa.266060, Cucsa.366600, Cucsa.126910,
Cucsa.101080, Cucsa.327870, Cucsa.159600, Cucsa.019330, Cucsa.216930, Cucsa.207290, Cucsa.060540, Cucsa.160930, Cucsa.086790, Cucsa.319480, Cucsa.259860, Cucsa.089790, Cucsa.252820, Cucsa.167130, Cucsa.096240, Cucsa.196830, Cucsa.275700, Cucsa.088310, Cucsa.322530, Cucsa.200420, Cucsa.198820, Cucsa.053270, Cucsa.205340, Cucsa.367260, Cucsa.118950,
Cucsa.162780, Cucsa.010970, Cucsa.383610, Cucsa.218310, Cucsa.258800, Cucsa.099910, Cucsa.342230, Cucsa.043590, Cucsa.241540, Cucsa.141840, Cucsa.091270, Cucsa.149200, Cucsa.306840, Cucsa.280590, Cucsa.383090, Cucsa.172680, Cucsa.335500, Cucsa.183080, Cucsa.240220, Cucsa.312780, Cucsa.088710, Cucsa.095120, Cucsa.385670, Cucsa.194320, Cucsa.356610,
Cucsa.253840, Cucsa.041740, Cucsa.307440, Cucsa.386690, Cucsa.083940, Cucsa.205730, Cucsa.353250, Cucsa.144190, Cucsa.254460, Cucsa.252130, Cucsa.397780, Cucsa.088400, Cucsa.338200, Cucsa.126300, Cucsa.239720, Cucsa.322450, Cucsa.310660, Cucsa.348990, Cucsa.388280, Cucsa.301090, Cucsa.005350, Cucsa.342610, Cucsa.166060, Cucsa.130030, Cucsa.111220,
Cucsa.368630, Cucsa.392000, Cucsa.337370, Cucsa.245500, Cucsa.242170, Cucsa.077180, Cucsa.160970, Cucsa.162470, Cucsa.342290, Cucsa.059890, Cucsa.076450, Cucsa.215300, Cucsa.078420, Cucsa.257720, Cucsa.218460, Cucsa.066540, Cucsa.095600, Cucsa.155480, Cucsa.158050, Cucsa.237820, Cucsa.319610, Cucsa.124840, Cucsa.012070, Cucsa.360630, Cucsa.306030,
Cucsa.202210, Cucsa.066520, Cucsa.136790, Cucsa.005460, Cucsa.114790, Cucsa.234120, Cucsa.097030, Cucsa.149580, Cucsa.246950, Cucsa.198190, Cucsa.340060, Cucsa.240540, Cucsa.386670, Cucsa.391510, Cucsa.109660, Cucsa.046410, Cucsa.044930, Cucsa.136110, Cucsa.326630, Cucsa.325260, Cucsa.069730, Cucsa.242670, Cucsa.083250, Cucsa.254170, Cucsa.378450,
Cucsa.103650, Cucsa.373350, Cucsa.218960, Cucsa.364230, Cucsa.363490, Cucsa.337860, Cucsa.213350, Cucsa.160500, Cucsa.175520, Cucsa.251510, Cucsa.320830, Cucsa.060050, Cucsa.305140, Cucsa.103400, Cucsa.272080, Cucsa.091770, Cucsa.032270, Cucsa.043330, Cucsa.229670, Cucsa.029510, Cucsa.009270, Cucsa.098250, Cucsa.200050, Cucsa.321690, Cucsa.219200,
Cucsa.124100, Cucsa.060560, Cucsa.141790, Cucsa.250470, Cucsa.113640, Cucsa.280770, Cucsa.339110, Cucsa.193870, Cucsa.144330, Cucsa.352990, Cucsa.162090, Cucsa.127380, Cucsa.151220, Cucsa.016480, Cucsa.160490, Cucsa.202590, Cucsa.165390, Cucsa.117770, Cucsa.141700, Cucsa.101310, Cucsa.340000, Cucsa.397880, Cucsa.313640, Cucsa.132650, Cucsa.094740,
Cucsa.132540, Cucsa.220020, Cucsa.307500, Cucsa.185830, Cucsa.044290, Cucsa.124800, Cucsa.130380, Cucsa.007860, Cucsa.163050, Cucsa.104120, Cucsa.232140, Cucsa.124770, Cucsa.307780, Cucsa.092450, Cucsa.251240, Cucsa.157410, Cucsa.327920, Cucsa.149490, Cucsa.256110, Cucsa.137440, Cucsa.339730, Cucsa.205100, Cucsa.234040, Cucsa.286460, Cucsa.206810,
Cucsa.286230, Cucsa.321490, Cucsa.034840, Cucsa.165240, Cucsa.244600, Cucsa.118250, Cucsa.257500, Cucsa.077230, Cucsa.130250, Cucsa.365610, Cucsa.078220, Cucsa.232650, Cucsa.084520, Cucsa.398290, Cucsa.176170, Cucsa.272340, Cucsa.195210, Cucsa.102760, Cucsa.223420, Cucsa.025370, Cucsa.124050, Cucsa.138830, Cucsa.252450, Cucsa.058030, Cucsa.105880,
Cucsa.092460, Cucsa.319860, Cucsa.043670, Cucsa.257250, Cucsa.049060, Cucsa.121610, Cucsa.255860, Cucsa.159820, Cucsa.106070, Cucsa.199880, Cucsa.046850, Cucsa.045500, Cucsa.218570, Cucsa.337240, Cucsa.353820, Cucsa.167540, Cucsa.274420, Cucsa.242010, Cucsa.329460, Cucsa.123200, Cucsa.202030, Cucsa.184450, Cucsa.253790, Cucsa.286280, Cucsa.235680,
Cucsa.077210, Cucsa.234910, Cucsa.388630, Cucsa.232440, Cucsa.310460, Cucsa.165380, Cucsa.320630, Cucsa.049920, Cucsa.071710, Cucsa.073190, Cucsa.253030, Cucsa.134680, Cucsa.284470, Cucsa.381840, Cucsa.136670, Cucsa.228210, Cucsa.236990, Cucsa.134810, Cucsa.309070, Cucsa.099950, Cucsa.124780, Cucsa.325880, Cucsa.205200, Cucsa.332730, Cucsa.259820,
Cucsa.237080, Cucsa.219890, Cucsa.213220, Cucsa.370350, Cucsa.212000, Cucsa.063160, Cucsa.242750, Cucsa.192410, Cucsa.370340, Cucsa.378540, Cucsa.136160, Cucsa.042170, Cucsa.186410, Cucsa.117280, Cucsa.032770, Cucsa.175810, Cucsa.234150, Cucsa.142740, Cucsa.200380, Cucsa.291710, Cucsa.007220, Cucsa.205720, Cucsa.383510, Cucsa.273460, Cucsa.255940,
Cucsa.283330, Cucsa.136570, Cucsa.075610, Cucsa.142400, Cucsa.367210, Cucsa.141650, Cucsa.047800, Cucsa.240730, Cucsa.295150, Cucsa.151640, Cucsa.194260, Cucsa.241860, Cucsa.054230, Cucsa.313910, Cucsa.239620, Cucsa.266080, Cucsa.378550, Cucsa.136810, Cucsa.219510, Cucsa.259570, Cucsa.200260, Cucsa.109810, Cucsa.022950, Cucsa.258520, Cucsa.232340,
Cucsa.313530, Cucsa.160020, Cucsa.260910, Cucsa.242130, Cucsa.365960, Cucsa.087960, Cucsa.046990, Cucsa.322810, Cucsa.065330, Cucsa.047020, Cucsa.065580, Cucsa.348660, Cucsa.103410, Cucsa.399980, Cucsa.205070, Cucsa.386660, Cucsa.130220, Cucsa.058470, Cucsa.165210, Cucsa.044340, Cucsa.103370, Cucsa.365950, Cucsa.300870, Cucsa.079600, Cucsa.180070,
Cucsa.078520, Cucsa.119270, Cucsa.259290, Cucsa.100070, Cucsa.056160, Cucsa.174470, Cucsa.317380, Cucsa.043110, Cucsa.033870, Cucsa.205180, Cucsa.381890, Cucsa.178140, Cucsa.136700, Cucsa.245580, Cucsa.308480, Cucsa.154480, Cucsa.053920, Cucsa.382010, Cucsa.116700, Cucsa.205610, Cucsa.213650, Cucsa.178180, Cucsa.095070, Cucsa.307020, Cucsa.177480,
Cucsa.377880, Cucsa.395320, Cucsa.248930, Cucsa.282930, Cucsa.059070, Cucsa.086760, Cucsa.166730, Cucsa.182640, Cucsa.232600, Cucsa.045670, Cucsa.106590, Cucsa.297720, Cucsa.109520, Cucsa.340560, Cucsa.197200, Cucsa.092430, Cucsa.240740, Cucsa.048050, Cucsa.149890, Cucsa.102120, Cucsa.102620, Cucsa.156850, Cucsa.349290, Cucsa.307460, Cucsa.205120,
Cucsa.391760, Cucsa.361010, Cucsa.199890, Cucsa.340070, Cucsa.373430, Cucsa.105950, Cucsa.240940, Cucsa.107040, Cucsa.164380, Cucsa.359410, Cucsa.353750, Cucsa.388080, Cucsa.197950, Cucsa.280810, Cucsa.214060, Cucsa.365820, Cucsa.319870, Cucsa.312900, Cucsa.095110, Cucsa.392420, Cucsa.277310, Cucsa.167090, Cucsa.012680, Cucsa.093900, Cucsa.066910,
Cucsa.197810, Cucsa.281910, Cucsa.002320, Cucsa.261690, Cucsa.261980, Cucsa.296050, Cucsa.356710, Cucsa.090680, Cucsa.031390, Cucsa.118900, Cucsa.123710, Cucsa.386120, Cucsa.151230, Cucsa.323050, Cucsa.342970, Cucsa.296080, Cucsa.012480, Cucsa.128560, Cucsa.266320, Cucsa.142330, Cucsa.127080, Cucsa.184410, Cucsa.104170, Cucsa.166080, Cucsa.167420,
Cucsa.340970, Cucsa.255160, Cucsa.075580, Cucsa.280990, Cucsa.283620, Cucsa.191640, Cucsa.116550, Cucsa.116280, Cucsa.245820, Cucsa.310510, Cucsa.046430, Cucsa.011200, Cucsa.271530, Cucsa.157150, Cucsa.075490, Cucsa.259220, Cucsa.024070, Cucsa.185800, Cucsa.171640, Cucsa.385620, Cucsa.311650, Cucsa.060590, Cucsa.169030, Cucsa.360410, Cucsa.108500,
Cucsa.125000, Cucsa.342120, Cucsa.075730, Cucsa.266090, Cucsa.019640, Cucsa.133120, Cucsa.157320, Cucsa.197870, Cucsa.303580, Cucsa.338680, Cucsa.041830, Cucsa.198030, Cucsa.156880, Cucsa.197320, Cucsa.249980, Cucsa.091370, Cucsa.175460, Cucsa.307190, Cucsa.311880, Cucsa.326080, Cucsa.141830, Cucsa.385310, Cucsa.205090, Cucsa.185780, Cucsa.174620,
Cucsa.303430, Cucsa.161450, Cucsa.106980, Cucsa.105580, Cucsa.282010, Cucsa.048830, Cucsa.073770, Cucsa.127440, Cucsa.046000, Cucsa.252460, Cucsa.168290, Cucsa.295030, Cucsa.198520, Cucsa.327650, Cucsa.254410, Cucsa.180580, Cucsa.187710, Cucsa.046470, Cucsa.211600, Cucsa.155300, Cucsa.286330, Cucsa.359570, Cucsa.088050, Cucsa.126370, Cucsa.142030,
Cucsa.360080, Cucsa.250300, Cucsa.057830, Cucsa.254930, Cucsa.248840, Cucsa.124960, Cucsa.256420, Cucsa.362840, Cucsa.382040, Cucsa.235570, Cucsa.107000, Cucsa.148330, Cucsa.124290, Cucsa.075710, Cucsa.042670, Cucsa.185490, Cucsa.099290, Cucsa.234390, Cucsa.048450, Cucsa.341080, Cucsa.394080, Cucsa.367100, Cucsa.295090, Cucsa.362510, Cucsa.348570,
Cucsa.298540, Cucsa.051120, Cucsa.159960, Cucsa.205520, Cucsa.087920, Cucsa.228020, Cucsa.075810, Cucsa.311740, Cucsa.304100, Cucsa.158690, Cucsa.240980, Cucsa.349800, Cucsa.346000, Cucsa.004650, Cucsa.174380, Cucsa.058810, Cucsa.378870, Cucsa.018340, Cucsa.157480, Cucsa.044090, Cucsa.374680, Cucsa.097880, Cucsa.116440, Cucsa.213750, Cucsa.091540,
Cucsa.205590, Cucsa.172080, Cucsa.312920, Cucsa.114270, Cucsa.045660, Cucsa.044670, Cucsa.116210, Cucsa.242700, Cucsa.349920, Cucsa.271370, Cucsa.003910, Cucsa.176410, Cucsa.032440, Cucsa.228440, Cucsa.356430, Cucsa.339360, Cucsa.313090, Cucsa.046970, Cucsa.020790, Cucsa.238190, Cucsa.249010, Cucsa.381790, Cucsa.151350, Cucsa.058860, Cucsa.105370,
Cucsa.255920, Cucsa.355670, Cucsa.251290, Cucsa.352930, Cucsa.253620, Cucsa.146620, Cucsa.014060, Cucsa.174730, Cucsa.197630, Cucsa.175320, Cucsa.322220, Cucsa.035240, Cucsa.108690, Cucsa.007840, Cucsa.326120, Cucsa.032040, Cucsa.273260, Cucsa.050030, Cucsa.100140, Cucsa.342050, Cucsa.273930, Cucsa.001390, Cucsa.306820, Cucsa.295050, Cucsa.100270,
Cucsa.065670, Cucsa.089070, Cucsa.237350, Cucsa.191660, Cucsa.072960, Cucsa.185080, Cucsa.185660, Cucsa.392050, Cucsa.182100, Cucsa.308870, Cucsa.155950, Cucsa.165060, Cucsa.170730, Cucsa.345320, Cucsa.094640, Cucsa.116360, Cucsa.218420, Cucsa.133650, Cucsa.340500, Cucsa.045060, Cucsa.086950, Cucsa.365240, Cucsa.348540, Cucsa.193110, Cucsa.128430,
Cucsa.005370, Cucsa.096180, Cucsa.136220, Cucsa.197470, Cucsa.272320, Cucsa.117820, Cucsa.148630, Cucsa.358680, Cucsa.147780, Cucsa.068360, Cucsa.366530, Cucsa.086900, Cucsa.385240, Cucsa.042660, Cucsa.259980, Cucsa.239900, Cucsa.337810, Cucsa.129190, Cucsa.334570, Cucsa.114810, Cucsa.143160, Cucsa.111730, Cucsa.339570, Cucsa.088610, Cucsa.286360,
Cucsa.126700, Cucsa.046270, Cucsa.310700, Cucsa.045630, Cucsa.264770, Cucsa.306560, Cucsa.114320, Cucsa.232610, Cucsa.045970, Cucsa.163640, Cucsa.340920, Cucsa.132280, Cucsa.104330, Cucsa.381290, Cucsa.328050, Cucsa.308160, Cucsa.117310, Cucsa.239550, Cucsa.386820, Cucsa.050000, Cucsa.251330, Cucsa.244280, Cucsa.393020, Cucsa.341950, Cucsa.045150,
Cucsa.079870, Cucsa.281570, Cucsa.337090, Cucsa.160310, Cucsa.381860, Cucsa.163040, Cucsa.165270, Cucsa.045020, Cucsa.379950, Cucsa.142720, Cucsa.157530, Cucsa.284840, Cucsa.010620, Cucsa.089780, Cucsa.129570, Cucsa.056190, Cucsa.226870, Cucsa.252110, Cucsa.259580, Cucsa.167030, Cucsa.377960, Cucsa.251560, Cucsa.059770, Cucsa.176880, Cucsa.248980,
Cucsa.103050, Cucsa.256750, Cucsa.256340, Cucsa.158540, Cucsa.259210, Cucsa.095640, Cucsa.120840, Cucsa.189500, Cucsa.050260, Cucsa.107110, Cucsa.175290, Cucsa.323070, Cucsa.075630, Cucsa.101490, Cucsa.239250, Cucsa.092160, Cucsa.303040, Cucsa.102870, Cucsa.050820, Cucsa.244480, Cucsa.257220, Cucsa.102360, Cucsa.288860, Cucsa.041520, Cucsa.242500,
Cucsa.130110, Cucsa.240850, Cucsa.384710, Cucsa.249860, Cucsa.235550, Cucsa.012140, Cucsa.145050, Cucsa.114820, Cucsa.247870, Cucsa.198900, Cucsa.232180, Cucsa.012620, Cucsa.394980, Cucsa.381750, Cucsa.034380, Cucsa.034800, Cucsa.031830, Cucsa.109500.1, Cucsa.362380, Cucsa.097930, Cucsa.161280, Cucsa.286130, Cucsa.147850, Cucsa.368530, Cucsa.096260,
Cucsa.163560, Cucsa.133630, Cucsa.106490, Cucsa.360020, Cucsa.122020, Cucsa.340140, Cucsa.164270, Cucsa.299700, Cucsa.116980

Regulon: Cucsa.253400 targets
